Chromatin organisation > DNA methylation > ROS1-mediated DNA demethylation > methylcytosine-specific DNA glycosylase (ROS1)
Oropetium thomaeum, MapMan bin assignment (PLAZA 5.0)

Identifier: 12.5.3.1
Parent bin: Chromatin organisation > DNA methylation > ROS1-mediated DNA demethylation

Genes assigned to this bin (3):
- Ot_Chr1_g11216
- Ot_Chr1_g11220
- Ot_Chr5_g04942
